Organism: Arabidopsis thaliana
Source: MapMan bin assignment (Mercator4 X4, Ensembl Plants 39)

Genes assigned to this bin (4):
COX6B, AT5G57815, AT4G28060, AT1G32710

MapMan bin: Cellular respiration > oxidative phosphorylation > cytochrome c oxidase complex > components > COX6b component
Identifier: 2.4.5.1.7
Parent bin: Cellular respiration > oxidative phosphorylation > cytochrome c oxidase complex > components
